A KEGG organism pathway
Organism: Pollutimonas sp. M17 (Prokaryotes > Bacteria > Betaproteobacteria > Pollutimonas)
Genes are placed on KEGG's reference pathway by orthology. The organism may not use every step.

[Reaction sequence 1 (genes listed for only part of it)]
(1) 5-Phospho-alpha-D-ribose 1-diphosphate <=> 1-(5-Phospho-D-ribosyl)-ATP. 1-(5-Phospho-D-ribosyl)-ATP + Diphosphate <=> ATP + 5-Phospho-alpha-D-ribose 1-diphosphate (R01071, EC 2.4.2.17). Catalysed by ATP phosphoribosyltransferase: hisG (OEG81_00745); ATP phosphoribosyltransferase regulatory subunit: OEG81_10485.
(2) 1-(5-Phospho-D-ribosyl)-ATP => Phosphoribosyl-AMP. 1-(5-Phospho-D-ribosyl)-ATP + H2O <=> Phosphoribosyl-AMP + Diphosphate (R04035, EC 3.6.1.31). Catalysed by phosphoribosyl-ATP pyrophosphohydrolase: OEG81_00710.
(3) Phosphoribosyl-AMP => 5-(5-Phospho-D-ribosylaminoformimino)-1-(5-phosphoribosyl)-imidazole-4-carboxamide. Phosphoribosyl-AMP + H2O <=> 5-(5-Phospho-D-ribosylaminoformimino)-1-(5-phosphoribosyl)-imidazole-4-carboxamide (R04037, EC 3.5.4.19). Catalysed by phosphoribosyl-AMP cyclohydrolase: hisI (OEG81_00715).
(4) 5-(5-Phospho-D-ribosylaminoformimino)-1-(5-phosphoribosyl)-imidazole-4-carboxamide <=> N-(5'-Phospho-D-1'-ribulosylformimino)-5-amino-1-(5''-phospho-D-ribosyl)-4-imidazolecarboxamide (R04640, EC 5.3.1.16). Catalysed by phosphoribosylformimino-5-aminoimidazole carboxamide ribotide isomerase: hisA (OEG81_00725).
(5) N-(5'-Phospho-D-1'-ribulosylformimino)-5-amino-1-(5''-phospho-D-ribosyl)-4-imidazolecarboxamide => D-erythro-1-(Imidazol-4-yl)glycerol 3-phosphate. N-(5'-Phospho-D-1'-ribulosylformimino)-5-amino-1-(5''-phospho-D-ribosyl)-4-imidazolecarboxamide + L-Glutamine <=> D-erythro-1-(Imidazol-4-yl)glycerol 3-phosphate + 1-(5'-Phosphoribosyl)-5-amino-4-imidazolecarboxamide + L-Glutamate (R04558, EC 4.3.2.10). Catalysed by imidazole glycerol-phosphate synthase subunit HisF: hisF (OEG81_00720); imidazole glycerol-phosphate synthase subunit HisH: hisH (OEG81_00730).
(6) D-erythro-1-(Imidazol-4-yl)glycerol 3-phosphate => 3-(Imidazol-4-yl)-2-oxopropyl phosphate. D-erythro-1-(Imidazol-4-yl)glycerol 3-phosphate <=> 3-(Imidazol-4-yl)-2-oxopropyl phosphate + H2O (R03457, EC 4.2.1.19). Catalysed by imidazoleglycerol-phosphate dehydratase: hisB (OEG81_00735).
(7) 3-(Imidazol-4-yl)-2-oxopropyl phosphate <=> L-Histidinol phosphate. L-Histidinol phosphate + 2-Oxoglutarate <=> 3-(Imidazol-4-yl)-2-oxopropyl phosphate + L-Glutamate (R03243, EC 2.6.1.9). Catalysed by histidinol-phosphate aminotransferase: hisC (OEG81_10510), hisC (OEG81_11055).
(8) L-Histidinol phosphate => L-Histidinol. Reaction R03013. No gene is listed for this step.
(9) L-Histidinol => L-Histidinal. L-Histidinol + NAD+ <=> L-Histidinal + NADH + H+ (R03012, EC 1.1.1.23). Catalysed by histidinol dehydrogenase: hisD (OEG81_00740).
(10) L-Histidinal => L-Histidine. L-Histidinal + H2O + NAD+ <=> L-Histidine + NADH + H+ (R01163, EC 1.1.1.23). Catalysed by histidinol dehydrogenase: hisD.

[Further reactions]
  L-Histidine => Hercynine. L-Histidine + 3 S-Adenosyl-L-methionine + H+ <=> Hercynine + 3 S-Adenosyl-L-homocysteine (R01169, EC 2.1.1.44). Catalysed by L-histidine Nalpha-methyltransferase: egtD (OEG81_09985).
  Imidazole-4-acetaldehyde => Imidazole-4-acetate. Imidazole-4-acetaldehyde + NAD+ + H2O <=> Imidazole-4-acetate + NADH + H+ (R04065, EC 1.2.1.3). Catalysed by aldehyde dehydrogenase (NAD+): OEG81_00810, OEG81_03230, OEG81_13710.

Name of this pathway: Histidine metabolism - Pollutimonas sp. M17
KEGG pathway poll00340
Class: Metabolism > Amino acid metabolism

[Modules complete in this genome]
  Histidine biosynthesis, PRPP => histidine (M00026)
